A KEGG organism pathway
Organism: Siansivirga zeaxanthinifaciens (Prokaryotes > Bacteria > Bacteroidota > Siansivirga)
Derived from the reference map by orthology, which does not show that the pathway is active here.
Only part of this genome's gene assignments is listed here.

## Reactions
- Succinate semialdehyde => Succinate. Succinate semialdehyde + NAD+ + H2O <=> Succinate + NADH + H+ (R00713, EC 1.2.1.16). Catalysed by succinate-semialdehyde dehydrogenase / glutarate-semialdehyde dehydrogenase: AW14_11800.
- Succinate semialdehyde => Succinate. Succinate semialdehyde + NADP+ + H2O <=> Succinate + NADPH + H+ (R00714, EC 1.2.1.16, 1.2.1.79). Catalysed by succinate-semialdehyde dehydrogenase / glutarate-semialdehyde dehydrogenase: AW14_11800.
- L-Glutamate <=> Ammonia + 2-Oxoglutarate. L-Glutamate + NADP+ + H2O <=> 2-Oxoglutarate + Ammonia + NADPH + H+ (R00248, EC 1.4.1.13, 1.4.1.4). Catalysed by glutamate dehydrogenase (NADP+): AW14_02885; glutamate synthase (NADPH) large chain: AW14_04250; glutamate synthase (NADPH) small chain: gltD (AW14_04255).
- L-Glutamine + 2-Oxoglutarate => L-Glutamate. 2 L-Glutamate + NADP+ <=> L-Glutamine + 2-Oxoglutarate + NADPH + H+ (R00114, EC 1.4.1.13). Catalysed by glutamate synthase (NADPH) large chain: AW14_04250; glutamate synthase (NADPH) small chain: gltD.
- L-Glutamate => L-Glutamine. ATP + L-Glutamate + Ammonia <=> ADP + Orthophosphate + L-Glutamine (R00253, EC 6.3.1.2). Catalysed by glutamine synthetase: AW14_14510, AW14_14515.
- L-Glutamine => Ammonia + L-Glutamate. L-Glutamine + H2O <=> L-Glutamate + Ammonia (R00256, EC 3.5.1.2, 6.3.5.5). Catalysed by glutaminase: AW14_11580; carbamoyl-phosphate synthase large subunit: AW14_07445; carbamoyl-phosphate synthase small subunit: AW14_01075.
- L-Glutamine => Carbamoyl phosphate. 2 ATP + L-Glutamine + HCO3- + H2O <=> 2 ADP + Orthophosphate + L-Glutamate + Carbamoyl phosphate (R00575, EC 6.3.5.5). Catalysed by carbamoyl-phosphate synthase large subunit: AW14_07445; carbamoyl-phosphate synthase small subunit: AW14_01075.
- 2-Oxoglutaramate => 2-Oxoglutarate. 2-Oxoglutaramate + H2O <=> 2-Oxoglutarate + Ammonia (R00269, EC 3.5.1.3). Catalysed by omega-amidase: AW14_02260.
- L-Glutamine => D-Glucosamine 6-phosphate. L-Glutamine + D-Fructose 6-phosphate <=> L-Glutamate + D-Glucosamine 6-phosphate (R00768, EC 2.6.1.16). Catalysed by glutamine---fructose-6-phosphate transaminase (isomerizing): AW14_02790.
- L-Glutamine => 5-Phosphoribosylamine. 5-Phosphoribosylamine + Diphosphate + L-Glutamate <=> L-Glutamine + 5-Phospho-alpha-D-ribose 1-diphosphate + H2O (R01072, EC 2.4.2.14). Catalysed by amidophosphoribosyltransferase: AW14_04755.
- (S)-1-Pyrroline-5-carboxylate <=> L-Glutamate. (S)-1-Pyrroline-5-carboxylate + NAD+ + 2 H2O <=> L-Glutamate + NADH + H+ (R00707, EC 1.2.1.88). Catalysed by 1-pyrroline-5-carboxylate dehydrogenase: AW14_08215.
- (S)-1-Pyrroline-5-carboxylate <=> L-Glutamate. (S)-1-Pyrroline-5-carboxylate + NADP+ + 2 H2O <=> L-Glutamate + NADPH + H+ (R00708, EC 1.2.1.88). Catalysed by 1-pyrroline-5-carboxylate dehydrogenase: AW14_08215.
- Pyruvate => L-Alanine. L-Alanine + NAD+ + H2O <=> Pyruvate + Ammonia + NADH + H+ (R00396, EC 1.4.1.1). Catalysed by alanine dehydrogenase: AW14_02285, AW14_12090.
- 2-Oxosuccinamate => Oxaloacetate. 2-Oxosuccinamate + H2O <=> Oxaloacetate + Ammonia (R00348, EC 3.5.1.3). Catalysed by omega-amidase: AW14_02260.
- L-Aspartate <=> Oxaloacetate. L-Aspartate + 2-Oxoglutarate <=> Oxaloacetate + L-Glutamate (R00355, EC 2.6.1.1). Catalysed by aspartate aminotransferase: AW14_08195, AW14_08490.
- L-Aspartate => Oxaloacetate. L-Aspartate + H2O + Oxygen <=> Oxaloacetate + Ammonia + Hydrogen peroxide (R00357, EC 1.4.3.16). Catalysed by L-aspartate oxidase: AW14_04210.
- L-Asparagine => L-Aspartate. L-Asparagine + H2O <=> L-Aspartate + Ammonia (R00485, EC 3.5.1.1). Catalysed by L-asparaginase: AW14_05195; L-asparaginase / beta-aspartyl-peptidase: AW14_11875.
- L-Aspartate => N6-(1,2-Dicarboxyethyl)-AMP. GTP + IMP + L-Aspartate <=> GDP + Orthophosphate + N6-(1,2-Dicarboxyethyl)-AMP (R01135, EC 6.3.4.4). Catalysed by adenylosuccinate synthase: AW14_09705.
- N6-(1,2-Dicarboxyethyl)-AMP => Fumarate. N6-(1,2-Dicarboxyethyl)-AMP <=> Fumarate + AMP (R01083, EC 4.3.2.2). Catalysed by adenylosuccinate lyase: AW14_07530.
- L-Aspartate => N-Carbamoyl-L-aspartate. Carbamoyl phosphate + L-Aspartate <=> Orthophosphate + N-Carbamoyl-L-aspartate (R01397, EC 2.1.3.2). Catalysed by aspartate carbamoyltransferase catalytic subunit: AW14_11170.
- L-Aspartate => N-(L-Arginino)succinate. ATP + L-Citrulline + L-Aspartate <=> AMP + Diphosphate + N-(L-Arginino)succinate (R01954, EC 6.3.4.5). Catalysed by argininosuccinate synthase: AW14_05995.
- N-(L-Arginino)succinate => Fumarate. N-(L-Arginino)succinate <=> Fumarate + L-Arginine (R01086, EC 4.3.2.1). Catalysed by argininosuccinate lyase: AW14_06040.

This pathway is Alanine, aspartate and glutamate metabolism - Siansivirga zeaxanthinifaciens.
KEGG pathway sze00250
Class: Metabolism > Amino acid metabolism
